Pathway: Other glycan degradation - Anopheles coluzzii
KEGG pathway acoz00511
Organism: Anopheles coluzzii (Eukaryotes > Animals > Insects > Diptera)
Derived from the reference map by orthology, which does not show that the pathway is active here.
Class: Metabolism > Glycan biosynthesis and metabolism

[Genes]
  120950311: beta-galactosidase-like isoform X1 [K12309; EC 3.2.1.23]
  120950312: beta-galactosidase-like [K12309; EC 3.2.1.23]
  120950313: beta-galactosidase-like [K12309; EC 3.2.1.23]
  Hexo1 (120948676): chitooligosaccharidolytic beta-N-acetylglucosaminidase isoform X1 [K12373; EC 3.2.1.52]
  120948884: chitooligosaccharidolytic beta-N-acetylglucosaminidase [K12373; EC 3.2.1.52]
  120957380: beta-hexosaminidase subunit beta-like [K12373; EC 3.2.1.52]
  120948653: hexosaminidase D isoform X1 [K14459; EC 3.2.1.52]
  120947909: probable beta-hexosaminidase fdl isoform X1 [K20730; EC 3.2.1.52]
  alpha-Man-IIb (120948543): alpha-mannosidase 2 [K01191; EC 3.2.1.24]
  120958713: lysosomal alpha-mannosidase-like [K12311; EC 3.2.1.24]
  120955579: lysosomal alpha-mannosidase-like [K12311; EC 3.2.1.24]
  120958010: lysosomal alpha-mannosidase-like [K12311; EC 3.2.1.24]
  beta-Man (120948021): beta-mannosidase [K01192; EC 3.2.1.25]
  ENGase (120955359): cytosolic endo-beta-N-acetylglucosaminidase [K01227; EC 3.2.1.96]
  Fuca (120949688): putative alpha-L-fucosidase [K01206; EC 3.2.1.51]
  120958722: putative N(4)-(beta-N-acetylglucosaminyl)-L-asparaginase GG24090 [K01444; EC 3.5.1.26]
  120949983: lysosomal acid glucosylceramidase [K01201; EC 3.2.1.45]
  120959714: non-lysosomal glucosylceramidase isoform X1 [K17108; EC 3.2.1.45]

[Related pathways]
  N-Glycan biosynthesis; Glycosphingolipid biosynthesis - ganglio series
